8030 (GEMsforTrophicLevels): Beta oxidation of poly-unsaturated fatty acids (mitochondrial)
Organism: Salmo salar
22 reactions and 17 genes.

1. HMR_1174, EC 2.3.1.16, 1.1.1.211
   3-oxo-10(R)-hydroxy-octadeca-(6E,8E,12Z)-trienoate + CoA → 8(R)-hydroxy-hexadeca-(4E,6E,10Z)-trienoate + acetyl-CoA  (mitochondria)
   Genes: (LOC106611334 or LOC106603767) and (acaa2 or LOC106585052) and hadhb
   Evidence: PMID 11356170

2. HMR_1175, EC 1.3.3.6
   8(R)-hydroxy-hexadeca-(4E,6E,10Z)-trienoate + O2 → 8(R)-hydroxy-hexadeca-(2E,4E,6E,10Z)-tetraenoate + H2O2  (mitochondria)
   Genes: ENSSSAG00000039321 or LOC100380782 or acox3
   Evidence: PMID 11356170

3. HMR_1176, EC 1.3.1.34
   8(R)-hydroxy-hexadeca-(2E,4E,6E,10Z)-tetraenoate + H+ + NADPH → 8(R)-hydroxy-hexadeca-(2E,6E,10Z)-trienoate + NADP+  (mitochondria)
   Genes: LOC106578292 or LOC106580438 or decr1 or decr2
   Evidence: PMID 11356170

4. HMR_1177, EC 4.2.1.17
   8(R)-hydroxy-hexadeca-(2E,6E,10Z)-trienoate + H2O → 3(S),8(R)-dihydroxy-(6E,10Z)-hexadecadienoate  (mitochondria)
   Genes: (LOC106611334 or LOC106603767) and (ENSSSAG00000052819 or ehhadh) and echs1
   Evidence: PMID 11356170

5. HMR_1178, EC 1.1.1.35, 1.1.1.211
   3(S),8(R)-dihydroxy-(6E,10Z)-hexadecadienoate + NAD+ → 3-oxo-8(R)-hydroxy-hexadeca-(6E,10Z)-dienoate + H+ + NADH  (mitochondria)
   Genes: (LOC106611334 or LOC106603767) and hsd17b10 and LOC123744197
   Evidence: PMID 11356170

6. HMR_1179, EC 2.3.1.16, 1.1.1.211
   3-oxo-8(R)-hydroxy-hexadeca-(6E,10Z)-dienoate + CoA → 6(R)-hydroxy-tetradeca-(4E,8Z)-dienoate + acetyl-CoA  (mitochondria)
   Genes: (LOC106611334 or LOC106603767) and (acaa2 or LOC106585052) and hadhb
   Evidence: PMID 11356170

7. HMR_1180, EC 1.3.3.6
   6(R)-hydroxy-tetradeca-(4E,8Z)-dienoate + O2 → 6(R)-hydroxy-tetradeca-(2E,4E,8Z)-trienoate + H2O2  (mitochondria)
   Genes: ENSSSAG00000039321 or LOC100380782 or acox3
   Evidence: PMID 11356170

8. HMR_1181, EC 1.3.1.34
   6(R)-hydroxy-tetradeca-(2E,4E,8Z)-trienoate + H+ + NADPH ⇌ 6(R)-hydroxy-tetradeca-(2E,8Z)-dienoate + NADP+  (mitochondria)
   Genes: LOC106578292 or LOC106580438 or decr1 or decr2
   Evidence: PMID 11356170

9. HMR_1182, EC 4.2.1.17
   6(R)-hydroxy-tetradeca-(2E,8Z)-dienoate + H2O → 3(S),6(R)-dihydroxy-tetradec-(8Z)-enoate  (mitochondria)
   Genes: (LOC106611334 or LOC106603767) and (ENSSSAG00000052819 or ehhadh) and echs1
   Evidence: PMID 11356170

10. HMR_1183, EC 1.1.1.35, 1.1.1.211
   3(S),6(R)-dihydroxy-tetradec-(8Z)-enoate + NAD+ → 3-oxo-6(R)-hydroxy-tetradec-8-cis-enoate + H+ + NADH  (mitochondria)
   Genes: (LOC106611334 or LOC106603767) and hsd17b10 and LOC123744197
   Evidence: PMID 11356170

11. HMR_1184, EC 2.3.1.16, 1.1.1.211
   3-oxo-6(R)-hydroxy-tetradec-8-cis-enoate + CoA → 4(R)-hydroxy-dodec-(6Z)-enoate + acetyl-CoA  (mitochondria)
   Genes: (LOC106611334 or LOC106603767) and (acaa2 or LOC106585052) and hadhb
   Evidence: PMID 11356170

12. HMR_1221, EC 2.3.1.16, 1.1.1.211
   3-oxo-8(S)-hydroxy-hexadeca-(6E,10Z)-dienoate + CoA ⇌ 6(S)-hydroxy-tetradeca-(4E,8Z)-dienoate + acetyl-CoA  (mitochondria)
   Genes: (LOC106611334 or LOC106603767) and (acaa2 or LOC106585052) and hadhb
   Evidence: PMID 11356170

13. HMR_1223, EC 1.3.3.6
   6(S)-hydroxy-tetradeca-(4E,8Z)-dienoate + O2 → 6(S)-hydroxy-tetradeca-(2E,4E,8Z)-trienoate + H2O2  (mitochondria)
   Genes: ENSSSAG00000039321 or LOC100380782 or acox3
   Evidence: PMID 11356170

14. HMR_1222, EC 1.3.1.34
   6(S)-hydroxy-tetradeca-(2E,4E,8Z)-trienoate + H+ + NADPH ⇌ 6(S)-hydroxy-tetradeca-(2E,8Z)-dienoate + NADP+  (mitochondria)
   Genes: LOC106578292 or LOC106580438 or decr1 or decr2
   Evidence: PMID 11356170

15. HMR_1224, EC 4.2.1.17
   6(S)-hydroxy-tetradeca-(2E,8Z)-dienoate + H2O → 3(S),6(S)-dihydroxy-tetradec-(8Z)-enoate  (mitochondria)
   Genes: (LOC106611334 or LOC106603767) and (ENSSSAG00000052819 or ehhadh) and echs1
   Evidence: PMID 11356170

16. HMR_1225, EC 1.1.1.35, 1.1.1.211
   3(S),6(S)-dihydroxy-tetradec-(8Z)-enoate + NAD+ → 3-oxo-6(S)-hydroxy-tetradec-(8Z)-enoate + H+ + NADH  (mitochondria)
   Genes: (LOC106611334 or LOC106603767) and hsd17b10 and LOC123744197
   Evidence: PMID 11356170

17. HMR_1226, EC 2.3.1.16, 1.1.1.211
   3-oxo-6(S)-hydroxy-tetradec-(8Z)-enoate + CoA → 4(S)-hydroxy-dodec-(6Z)-enoate + acetyl-CoA  (mitochondria)
   Genes: (LOC106611334 or LOC106603767) and (acaa2 or LOC106585052) and hadhb
   Evidence: PMID 11356170

18. HMR_1216, EC 2.3.1.16, 1.1.1.211
   3-oxo-10(S)-hydroxy-octadeca-(6E,8E,12Z)-trienoate + CoA → 8(S)-hydroxy-hexadeca-(4E,6E,10Z)-trienoate + acetyl-CoA  (mitochondria)
   Genes: (LOC106611334 or LOC106603767) and (acaa2 or LOC106585052) and hadhb
   Evidence: PMID 11356170

19. HMR_1217, EC 1.3.3.6
   8(S)-hydroxy-hexadeca-(4E,6E,10Z)-trienoate + O2 → 8(S)-hydroxy-hexadeca-(2E,4E,6E,10Z)-tetraenoate + H2O2  (mitochondria)
   Genes: ENSSSAG00000039321 or LOC100380782 or acox3
   Evidence: PMID 11356170

20. HMR_1218, EC 1.3.1.34
   8(S)-hydroxy-hexadeca-(2E,4E,6E,10Z)-tetraenoate + H+ + NADPH → 8(S)-hydroxy-hexadeca-(2E,6E,10Z)-trienoate + NADP+  (mitochondria)
   Genes: LOC106578292 or LOC106580438 or decr1 or decr2
   Evidence: PMID 11356170

21. HMR_1219, EC 4.2.1.17
   3(S),8(S)-dihydroxy-(6E,10Z)-hexadecadienoate ⇌ 8(S)-hydroxy-hexadeca-(2E,6E,10Z)-trienoate + H2O  (mitochondria)
   Genes: (LOC106611334 or LOC106603767) and (ENSSSAG00000052819 or ehhadh) and echs1
   Evidence: PMID 11356170

22. HMR_1220, EC 1.1.1.35, 1.1.1.211
   3(S),8(S)-dihydroxy-(6E,10Z)-hexadecadienoate + NAD+ ⇌ 3-oxo-8(S)-hydroxy-hexadeca-(6E,10Z)-dienoate + H+ + NADH  (mitochondria)
   Genes: (LOC106611334 or LOC106603767) and hsd17b10 and LOC123744197
   Evidence: PMID 11356170